Thiamine biosynthesis in Ignavibacterium album JCM 16511

Genome GCF_000258405.1 (Other_Bacteria); 2 of 11 orthologous groups present.

- ThiH, 2-iminoacetate synthase ThiH (COG1060; EC 4.1.99.19): IALB_RS02575 (WP_014559396.1, 463 aa)
- ThiN, Thiamine pyrophosphokinase (COG1564; EC 2.7.6.2): IALB_RS08700 (WP_014560607.1, 217 aa)
Not found in this genome: ThiC (COG0422), ThiD (COG0351), ThiS (COG2104), ThiE (COG0352), ThiI (COG0301), ThiG (COG2022), ThiL (COG0611), ThiM (COG2145), ThiR (COG1992)
